A KEGG organism pathway
Organism: Leguminivora glycinivorella (soybean pod borer) (Eukaryotes > Animals > Insects > Lepidoptera)
Projected from a reference pathway through KEGG orthologs, so not all of it need apply to this organism.

Reaction sequence 1:
Step 1: [Protein]-L-serine => (Xyl)1 (Ser)1. UDP-D-xylose + [Protein]-L-serine <=> UDP + G00154 (R05925, EC 2.4.2.26). Catalysed by protein xylosyltransferase: oxt (125231863).
Step 2: (Xyl)1 (Ser)1 => (Gal)1 (Xyl)1 (Ser)1. UDP-D-galactose + G00154 <=> UDP + G00155 (R05926, EC 2.4.1.133). Catalysed by xylosylprotein 4-beta-galactosyltransferase: beta4GalT7 (125238384).
Step 3: (Gal)1 (Xyl)1 (Ser)1 => (Gal)2 (Xyl)1 (Ser)1. UDP-D-galactose + G00155 <=> UDP + G00156 (R05927, EC 2.4.1.134). Catalysed by galactosylxylosylprotein 3-beta-galactosyltransferase: beta3GalTII (125241716).
Step 4: (Gal)2 (Xyl)1 (Ser)1 => (Gal)2 (GlcA)1 (Xyl)1 (Ser)1. UDP-D-glucuronate + G00156 <=> UDP + G00157 (R05928, EC 2.4.1.135). Catalysed by galactosylgalactosylxylosylprotein 3-beta-glucuronosyltransferase 3: GlcAT-I (125235267).

Reaction sequence 2 (genes listed for only part of it):
Step 1: (Gal)2 (GlcA)1 (Xyl)1 (Ser)1 => (Gal)2 (GalNAc)1 (GlcA)1 (Xyl)1 (Ser)1. Reaction R05929. No gene is listed for this step.
Step 2: (Gal)2 (GalNAc)1 (GlcA)1 (Xyl)1 (Ser)1 => (Gal)2 (GalNAc)1 (GlcA)2 (Xyl)1 (Ser)1. UDP-D-glucuronate + G00158 <=> UDP + G00159 (R05931, EC 2.4.1.226). Catalysed by chondroitin polymerizing factor: Chpf (125237793); chondroitin sulfate synthase: Chsy (125233906).
Step 3: (Gal)2 (GalNAc)1 (GlcA)2 (Xyl)1 (Ser)1 => (Gal)2 (GalNAc)2 (GlcA)2 (Xyl)1 (Ser)1. UDP-N-acetyl-D-galactosamine + G00159 <=> UDP + G00160 (R05932, EC 2.4.1.175). Catalysed by chondroitin polymerizing factor: Chpf; chondroitin sulfate synthase: Chsy.

Other genes on the map:
125227535: carbohydrate sulfotransferase 11 [K01017; EC 2.8.2.5]

The pathway described above: Glycosaminoglycan biosynthesis - chondroitin sulfate / dermatan sulfate - Leguminivora glycinivorella (soybean pod borer)
KEGG pathway lgly00532
Class: Metabolism > Glycan biosynthesis and metabolism

Glycosaminoglycans (GAGs) are linear polysaccharide chains consisting of repeating disaccharide units and form proteglycans by covalently attaching to their core proteins. Chondroitin sulfate (CS) is a glycosaminoglycan with the disaccharide unit of beta-D-galactosamine (GalNAc) and beta-D-glucuronic acid (GlcA), and often modified with ester-linked sulfate at certain positions. Dermatan sulfate (DS) is a modified form of CS, in which a portion of D-glucuronate residues is epimerized to L-iduronates (IdoA). CS and DS are linked to serine residues in core proteins via a linkage tetrasaccharide formed by the transfer of xylose and three more residues. The assembly process of CS is initiated by transferring GalNAc residue to the linkage tetrasaccharide. The polymerization is catalyzed by bifunctional enzymes (chondroitin synthases) possessing both beta 1,3 glucuronosyltransferase and beta 1,4 N-acetylgalactosaminyltransferase activities. Chondroitin polymerization also requires the action of the chondroitin polymerizing factor. There are various O-sulfation patterns in CS and DS, where 4-O sulfation and 6-O sulfation of GalNAc and 2-O-sulfation of the uronic acids (GlcA / IdoA) are mainly found.

Modules complete in this genome:
Glycosaminoglycan biosynthesis, linkage tetrasaccharide (M00057)
